Axon guidance - Prionailurus bengalensis (leopard cat)
KEGG pathway pbg04360
Organism: Prionailurus bengalensis (leopard cat) (Eukaryotes > Animals > Mammals > Carnivora)
Projected from a reference pathway through KEGG orthologs, so not all of it need apply to this organism.
Class: Organismal Systems > Development and regeneration

Axon guidance represents a key stage in the formation of neuronal network. Axons are guided by a variety of guidance factors, such as netrins, ephrins, Slits, and semaphorins. These guidance cues are read by growth cone receptors, and signal transduction pathways downstream of these receptors converge onto the Rho GTPases to elicit changes in cytoskeletal organization that determine which way the growth cone will turn.

Interactions and regulation (reference wiring, genes placed by orthology)
- NTNG1 binds LRRC4C.
- NTN1 activates DCC and the complex of DCC + UNC5D group (UNC5D, UNC5C, UNC5A, UNC5B).
- DCC activates PLCG1/PLCG2.
- DCC activates PTK2 by phosphorylation.
- DCC binds NCK1.
- NCK1 binds PAK1 group (PAK1, PAK2, PAK3, PAK4, PAK5, PAK6).
- PTK2 activates FYN and SRC.
- SRC activates RAC1 group (RAC1, RAC2, RAC3, 122474541 [RAC1]) and CDC42/122480120 [CDC42].
- CDC42/122480120 [CDC42] activates PAK1 group and ABLIM2/ABLIM1/ABLIM3.
- RAC1 group activates PAK1 group and ABLIM2/ABLIM1/ABLIM3.
- FYN activates RAC1 group and CDC42/122480120 [CDC42].
- FYN inhibits RHOA.
- RHOA activates ROCK1/ROCK2.
- PLCG1/PLCG2 indirectly activates Calcium cation.
- Calcium cation activates PPP3CC group (PPP3CC, PPP3CA, PPP3CB, PPP3R2, PPP3R1).
- PPP3CC group activates NFATC2/NFATC3/NFATC4 by dephosphorylation.
- NTNG2 binds LRRC4.
- RGMA activates NEO1.
- NEO1 activates PTK2.
- NEO1 binds ARHGEF12.
- PTK2 indirectly activates RHOA.
- ROCK1/ROCK2 activates MYL9 by phosphorylation.
- PTK2 activates DCC and UNC5D group by phosphorylation.
- UNC5D group binds PTPN11/122479767 [PTPN11].
- SRC activates DCC and UNC5D group by phosphorylation.
- EFNA3 group (EFNA3, EFNA1, EFNA4, EFNA2, EFNA5) activates RASA1, FYN and EPHA1 group (EPHA1, EPHA2, EPHA3, EPHA4, EPHA5, EPHA6, EPHA7, EPHA8).
- EPHA1 group activates ABL1, RASA1 and NGEF.
- NGEF activates RHOA.
- NGEF inhibits RAC1 group and CDC42/122480120 [CDC42].
- RASA1 inhibits HRAS/KRAS/NRAS.
- HRAS/KRAS/NRAS indirectly activates MAPK1/MAPK3.
- ABL1 activates ENAH.
- EFNB1/EFNB2/EFNB3 activates NCK2 and EPHB1 group (EPHB1, EPHB2, EPHB3, EPHB4, EPHB6).
- EFNB1/EFNB2/EFNB3 binds RGS3.
- RGS3 inhibits GNAI3/GNAI2/GNAI1.
- NCK2 activates PTK2.
- EPHB1 group activates ABL1, RASA1 and NGEF.
- CXCL12 activates CXCR4.
- CXCR4 activates GNAI3/GNAI2/GNAI1.
- SLIT1 activates ROBO2 and ROBO1.
- ROBO1 activates SRGAP1/SRGAP2/SRGAP3 and the complex of NCK2 + PAK1 group.
- The complex of NCK2 + PAK1 group activates RAC1 group.
- SRGAP1/SRGAP2/SRGAP3 inhibits CDC42/122480120 [CDC42].
- ROBO2 activates SRGAP1/SRGAP2/SRGAP3 and the complex of NCK2 + PAK1 group.
- SLIT2 activates ROBO2 and ROBO1.
- ROBO3 inhibits ROBO1.
- ABL1 activates ENAH, ROBO2 and ROBO1 by phosphorylation.
- PAK1 group binds NCK2.
- SEMA3F group (SEMA3F, SEMA3B, SEMA3G, SEMA3C, SEMA3E, SEMA3A, SEMA3D) activates NRP1.
- L1CAM activates NRP1.
- FES activates PLXNA2 group (PLXNA2, PLXNA3, PLXNA1, PLXNA4) and DPYSL2 by phosphorylation.
- PLXNA2 group activates RAC1 group.
- PLXNA2 group binds RND1 and NRP1.
- PAK1 group activates LIMK1/LIMK2 by phosphorylation.
- LIMK1/LIMK2 inhibits CFL2/CFL1/122484295 [CFL] by phosphorylation.
- RND1 inhibits RHOA.
- FYN activates PLXNA2 group and CDK5 by phosphorylation.
- CDK5 activates DPYSL2 by phosphorylation.
- RHOD inhibits RND1.
- RHOD binds PLXNA2 group.
- GSK3B activates DPYSL2 by phosphorylation.
- SEMA4B group (SEMA4B, SEMA4D, SEMA4A, SEMA4G, SEMA4C, SEMA4F) activates PLXNB2/PLXNB3/PLXNB1.
- PLXNB2/PLXNB3/PLXNB1 inhibits RAC1 group and RRAS.
- PLXNB2/PLXNB3/PLXNB1 binds MET, RND1 and ARHGEF12.
- RRAS activates RHOA.
- RHOA indirectly activates RAF1.
- ARHGEF12 activates RHOA.
- RND1 activates RHOA.
- SEMA7A activates PLXNC1 and ITGB1.
- ITGB1 indirectly activates PTK2.
- PTK2 indirectly activates MAPK1/MAPK3.
- SHH activates PTCH1 and BOC.
- PTCH1 activates SMO.
- SMO activates PRKCA.
- SMO indirectly activates Calcium cation.
- Calcium cation activates PRKCA.
- PRKCA activates ILK by phosphorylation.
- BOC activates SMO.
- SMO indirectly activates FYN/SRC by phosphorylation.
- WNT5B/WNT5A activates FZD3 and RYK.
- RYK indirectly activates Calcium cation.
- Calcium cation activates CAMK2D group (CAMK2D, CAMK2B, CAMK2A, CAMK2G).
- FZD3 indirectly activates Calcium cation.
- WNT4 activates FZD3.
- FZD3 indirectly activates PIK3CD group (PIK3CD, PIK3CA, PIK3CB, PIK3R3, PIK3R2, PIK3R1).
- PIK3CD group indirectly activates PDPK1.
- PDPK1 indirectly activates the complex of PRKCZ + PARD6B/PARD6G/PARD6A + PARD3.
- The complex of PRKCZ + PARD6B/PARD6G/PARD6A + PARD3 inhibits GSK3B by phosphorylation.
- The complex of BMP7 + GDF7 activates the complex of BMPR1B + BMPR2.
- The complex of BMPR1B + BMPR2 activates LIMK1.
- LIMK1 inhibits CFL2/CFL1/122484295 [CFL] by phosphorylation.
- TRPC1 group (TRPC1, TRPC3, TRPC4, TRPC5, TRPC6) activates BMPR2.
- PPP3CC group activates SSH1/SSH3/SSH2.
- SSH1/SSH3/SSH2 activates CFL2/CFL1/122484295 [CFL] by dephosphorylation.
- PARD3 binds the complex of PRKCZ + PARD6B/PARD6G/PARD6A.

Genes
- WNT4 (122480068): protein Wnt-4 isoform X1 [K00408]
- WNT5B (122473283): protein Wnt-5b [K00444]
- WNT5A (122487341): protein Wnt-5a isoform X1 [K00444]
- PIK3CD (122482064): phosphatidylinositol 4,5-bisphosphate 3-kinase catalytic subunit delta isoform isoform X1 [K00922; EC 2.7.1.153]
- PIK3CA (122491710): phosphatidylinositol 4,5-bisphosphate 3-kinase catalytic subunit alpha isoform [K00922; EC 2.7.1.153]
- PIK3CB (122491934): LOW QUALITY PROTEIN: phosphatidylinositol 4,5-bisphosphate 3-kinase catalytic subunit beta isoform [K00922; EC 2.7.1.153]
- PLCG1 (122496268): 1-phosphatidylinositol 4,5-bisphosphate phosphodiesterase gamma-1 isoform X1 [K01116; EC 3.1.4.11]
- CDK5 (122488531): cyclin-dependent-like kinase 5 [K02090; EC 2.7.11.22]
- FZD3 (122474036): frizzled-3 [K02329]
- PIK3R3 (122480440): phosphatidylinositol 3-kinase regulatory subunit gamma [K02649]
- PIK3R2 (122487093): phosphatidylinositol 3-kinase regulatory subunit beta [K02649]
- PIK3R1 (122489641): phosphatidylinositol 3-kinase regulatory subunit alpha isoform X1 [K02649]
- PRKCA (122485801): protein kinase C alpha type isoform X1 [K02677; EC 2.7.11.13]
- HRAS (122484176): GTPase HRas isoform X1 [K02833]
- GSK3B (122491479): glycogen synthase kinase-3 beta isoform X1 [K03083; EC 2.7.11.26]
- CXCR4 (122481291): C-X-C chemokine receptor type 4 [K04189]
- PARD3 (122473270): partitioning defective 3 homolog isoform X1 [K04237]
- PPP3CC (122472418): serine/threonine-protein phosphatase 2B catalytic subunit gamma isoform isoform X1 [K04348; EC 3.1.3.16]
- PPP3CA (122478050): serine/threonine-protein phosphatase 2B catalytic subunit alpha isoform isoform X1 [K04348; EC 3.1.3.16]
- PPP3CB (122493457): serine/threonine-protein phosphatase 2B catalytic subunit beta isoform isoform X1 [K04348; EC 3.1.3.16]
- RASA1 (122490769): LOW QUALITY PROTEIN: ras GTPase-activating protein 1 [K04352]
- RAF1 (122487521): LOW QUALITY PROTEIN: RAF proto-oncogene serine/threonine-protein kinase [K04366; EC 2.7.11.1]
- MAPK1 (122470517): mitogen-activated protein kinase 1 [K04371; EC 2.7.11.24]
- MAPK3 (122471493): mitogen-activated protein kinase 3 isoform X1 [K04371; EC 2.7.11.24]
- RAC1 (122471262): ras-related C3 botulinum toxin substrate 1 isoform X1 [K04392]
- 122474541: LOW QUALITY PROTEIN: ras-related C3 botulinum toxin substrate 1-like [K04392]
- CDC42 (122480065): cell division control protein 42 homolog isoform X1 [K04393]
- 122480120: LOW QUALITY PROTEIN: cell division control protein 42 homolog [K04393]
- PAK1 (122483301): serine/threonine-protein kinase PAK 1 [K04409; EC 2.7.11.1]
- PAK2 (122491570): serine/threonine-protein kinase PAK 2 [K04410; EC 2.7.11.1]
- RHOA (122488710): transforming protein RhoA [K04513]
- ROCK1 (122470622): LOW QUALITY PROTEIN: rho-associated protein kinase 1 [K04514; EC 2.7.11.39]
- CAMK2D (122476883): calcium/calmodulin-dependent protein kinase type II subunit delta isoform X1 [K04515; EC 2.7.11.17]
- CAMK2B (122487629): calcium/calmodulin-dependent protein kinase type II subunit beta isoform X1 [K04515; EC 2.7.11.17]
- CAMK2A (122493437): calcium/calmodulin-dependent protein kinase type II subunit alpha isoform X1 [K04515; EC 2.7.11.17]
- CAMK2G (122493468): calcium/calmodulin-dependent protein kinase type II subunit gamma isoform X1 [K04515; EC 2.7.11.17]
- GNAI3 (122480896): guanine nucleotide-binding protein G(i) subunit alpha-3 [K04630]
- GNAI2 (122487249): guanine nucleotide-binding protein G(i) subunit alpha-2 [K04630]
- GNAI1 (122487816): guanine nucleotide-binding protein G(i) subunit alpha-1 [K04630]
- BMPR2 (122481657): bone morphogenetic protein receptor type-2 [K04671; EC 2.7.11.30]
- TRPC1 (122491903): transient receptor potential cation channel subfamily C member 1 [K04964]
- TRPC3 (122476475): transient receptor potential cation channel subfamily C member 3 [K04966]
- TRPC4 (122481714): transient receptor potential cation channel subfamily C member 4 [K04967]
- TRPC5 (122476959): short transient receptor potential channel 5 [K04968]
- TRPC6 (122482877): transient receptor potential cation channel subfamily C member 6 [K04969]
- MET (122488133): hepatocyte growth factor receptor [K05099; EC 2.7.10.1]
- EPHA1 (122488447): ephrin type-A receptor 1 isoform X1 [K05102; EC 2.7.10.1]
- EPHA2 (122479981): ephrin type-A receptor 2 [K05103; EC 2.7.10.1]
- EPHA3 (122491331): ephrin type-A receptor 3 isoform X1 [K05104; EC 2.7.10.1]
- EPHA4 (122481825): ephrin type-A receptor 4 isoform X1 [K05105; EC 2.7.10.1]
- EPHA5 (122478852): ephrin type-A receptor 5 isoform X1 [K05106; EC 2.7.10.1]
- EPHA6 (122491343): ephrin type-A receptor 6 isoform X1 [K05107; EC 2.7.10.1]
- EPHA7 (122489771): ephrin type-A receptor 7 isoform X1 [K05108; EC 2.7.10.1]
- EPHA8 (122480072): ephrin type-A receptor 8 [K05109; EC 2.7.10.1]
- EPHB1 (122491963): ephrin type-B receptor 1 isoform X1 [K05110; EC 2.7.10.1]
- EPHB2 (122480076): ephrin type-B receptor 2 isoform X1 [K05111; EC 2.7.10.1]
- EPHB3 (122491655): ephrin type-B receptor 3 isoform X1 [K05112; EC 2.7.10.1]
- EPHB4 (122471303): ephrin type-B receptor 4 isoform X1 [K05113; EC 2.7.10.1]
- EPHB6 (122488438): ephrin type-B receptor 6 isoform X1 [K05114; EC 2.7.10.1]
- RYK (122491970): tyrosine-protein kinase RYK isoform X1 [K05128; EC 2.7.10.1]
- EFNA3 (122475951): ephrin-A3 [K05462]
- EFNA1 (122476371): ephrin-A1 [K05462]
- EFNA4 (122476409): ephrin-A4 isoform X1 [K05462]
- EFNA2 (122488595): ephrin-A2 [K05462]
- EFNA5 (122491824): ephrin-A5 isoform X1 [K05462]
- EFNB1 (122477291): ephrin-B [K05463]
- EFNB2 (122484798): ephrin-B [K05463]
- EFNB3 (122484905): ephrin-B [K05463]
- FYN (122489876): tyrosine-protein kinase Fyn isoform X1 [K05703; EC 2.7.10.2]
- SRC (122496297): proto-oncogene tyrosine-protein kinase Src isoform X1 [K05704; EC 2.7.10.2]
- ITGB1 (122473976): integrin beta-1 isoform X1 [K05719]
- PTK2 (122495851): focal adhesion kinase 1 isoform X1 [K05725; EC 2.7.10.2]
- PAK3 (122477541): LOW QUALITY PROTEIN: serine/threonine-protein kinase PAK 3 [K05733; EC 2.7.11.1]
- PAK4 (122494071): serine/threonine-protein kinase PAK 4 isoform X1 [K05734; EC 2.7.11.1]
- PAK6 (122468785): serine/threonine-protein kinase PAK 6 [K05735; EC 2.7.11.1]
- PAK5 (122496567): serine/threonine-protein kinase PAK 5 isoform X1 [K05736; EC 2.7.11.1]
- LIMK1 (122472026): LIM domain kinase 1 [K05743; EC 2.7.11.1]
- LIMK2 (122470961): LIM domain kinase 2 isoform X1 [K05744; EC 2.7.11.1]
- ENAH (122475961): enabled [K05746]
- CFL2 (122468995): cofilin-2 [K05765]
- 122484295: cofilin-1-like [K05765]
- CFL1 (122484478): cofilin-1 isoform X1 [K05765]
- SSH1 (122470338): protein phosphatase Slingshot homolog 1 isoform X1 [K05766; EC 3.1.3.16, 3.1.3.48]
- SSH3 (122484043): protein phosphatase Slingshot homolog 3 isoform X1 [K05766; EC 3.1.3.16, 3.1.3.48]
- SSH2 (122486074): protein phosphatase Slingshot homolog 2 isoform X1 [K05766; EC 3.1.3.16, 3.1.3.48]
- PLCG2 (122494519): 1-phosphatidylinositol 4,5-bisphosphate phosphodiesterase gamma-2 [K05859; EC 3.1.4.11]
- PARD6B (122467273): partitioning defective 6 homolog beta [K06093]
- PARD6G (122470899): partitioning defective 6 homolog gamma [K06093]
- PARD6A (122495112): partitioning defective 6 homolog alpha isoform X1 [K06093]
- PTCH1 (122475073): LOW QUALITY PROTEIN: protein patched homolog 1 [K06225]
- SMO (122488252): smoothened homolog [K06226]
- PPP3R2 (122475009): calcineurin subunit B type 2 [K06268]
- PPP3R1 (122496932): calcineurin subunit B type 1 isoform X1 [K06268]
- ILK (122483502): integrin-linked protein kinase isoform X1 [K06272; EC 2.7.11.1]
- PDPK1 (122471796): 3-phosphoinositide-dependent protein kinase 1 isoform X1 [K06276; EC 2.7.11.1]
- SEMA4B (122467550): semaphorin-4B [K06521]
- SEMA4D (122475112): semaphorin-4D isoform X1 [K06521]
- SEMA4A (122475777): semaphorin-4A isoform X1 [K06521]
- SEMA4G (122493149): semaphorin-4G isoform X1 [K06521]
- SEMA4C (122496757): semaphorin-4C [K06521]
- SEMA4F (122497065): semaphorin-4F isoform X1 [K06521]
- SEMA7A (122468435): semaphorin-7A [K06529]
- L1CAM (122477933): neural cell adhesion molecule L1 isoform X1 [K06550]
- PLXNC1 (122472498): plexin-C1 isoform X1 [K06572]
- ABL1 (122474547): tyrosine-protein kinase ABL1 isoform X1 [K06619; EC 2.7.10.2]
- NRP1 (122473051): neuropilin-1 isoform X1 [K06724]
- ROBO1 (122491305): roundabout, axon guidance receptor 1 [K06753]
- ROBO2 (122491303): roundabout, axon guidance receptor 2 [K06754]
- ROBO3 (122483107): roundabout, axon guidance receptor 3 [K06755]
- DCC (122470779): netrin receptor DCC isoform X1 [K06765]
- NEO1 (122468457): neogenin [K06766]
- PLXNA2 (122476064): plexin A [K06820]
- PLXNA3 (122476755): plexin A [K06820]
- PLXNA1 (122487601): plexin A [K06820]
- PLXNA4 (122488290): plexin A [K06820]
- PLXNB2 (122472991): plexin B [K06821]
- PLXNB3 (122476814): plexin B [K06821]
- PLXNB1 (122487223): plexin B [K06821]
- SLIT1 (122493078): slit homolog 1 protein [K06838]
- SLIT2 (122467232): slit homolog 2 protein isoform X1 [K06839]
- SEMA3F (122487245): semaphorin 3 [K06840]
- SEMA3B (122487252): semaphorin 3 [K06840]
- SEMA3G (122487304): semaphorin 3 [K06840]
- SEMA3C (122487820): semaphorin 3 [K06840]
- SEMA3E (122487826): semaphorin 3 [K06840]
- SEMA3A (122487828): semaphorin 3 [K06840]
- SEMA3D (122487829): semaphorin 3 [K06840]
- SEMA5B (122491517): semaphorin 5 [K06841]
- SEMA5A (122495466): semaphorin 5 [K06841]
- SEMA6D (122468685): semaphorin 6 [K06842]
- SEMA6A (122478223): semaphorin 6 [K06842]
- SEMA6C (122481150): semaphorin 6 [K06842]
- SEMA6B (122486723): semaphorin 6 [K06842]
- NTN1 (122484947): netrin-1 [K06843]
- NTN3 (122471800): netrin 3 [K06844]
- NTN4 (122472522): netrin 4 [K06845]
- SLIT3 (122492693): LOW QUALITY PROTEIN: slit homolog 3 protein [K06850]
- PTPN11 (122470240): tyrosine-protein phosphatase non-receptor type 11 isoform X1 [K07293; EC 3.1.3.48]
- 122479767: tyrosine-protein phosphatase non-receptor type 11-like [K07293; EC 3.1.3.48]
- NCK1 (122491951): NCK adaptor protein 1 [K07365]
- ABLIM2 (122479087): actin-binding LIM protein [K07520]
- ABLIM1 (122493276): actin-binding LIM protein [K07520]
- ABLIM3 (122493728): actin-binding LIM protein [K07520]
- UNC5D (122473766): netrin receptor unc-5 [K07521]
- UNC5C (122478420): netrin receptor unc-5 [K07521]
- UNC5A (122491796): netrin receptor unc-5 [K07521]
- UNC5B (122492858): netrin receptor unc-5 [K07521]
- NTNG1 (122480858): netrin-G1 [K07522]
- LRRC4C (122483717): netrin-G1 ligand [K07523]
- RGS3 (122474776): regulator of G-protein signalling 3 [K07524]
- NGEF (122481922): ephexin-1 [K07525]
- SRGAP1 (122473938): LOW QUALITY PROTEIN: SLIT-ROBO Rho GTPase-activating protein 1 [K07526]
- SRGAP2 (122476517): SLIT-ROBO Rho GTPase-activating protein 2 isoform X1 [K07526]
- SRGAP3 (122487470): SLIT-ROBO Rho GTPase-activating protein 3 isoform X1 [K07526]
- FES (122467534): tyrosine-protein kinase Fes/Fps isoform X1 [K07527; EC 2.7.10.2]
- DPYSL2 (122471990): dihydropyrimidinase-related protein 2 [K07528]
- RHOD (122484039): rho-related GTP-binding protein RhoD [K07530]
- RND1 (122472340): rho-related GTP-binding protein Rho6 [K07531]
- ARHGEF12 (122483076): LOW QUALITY PROTEIN: rho guanine nucleotide exchange factor 12 [K07532]
- KRAS (122473961): GTPase KRas [K07827]
- NRAS (122480981): GTPase NRas [K07828]
- RRAS (122493859): ras-related protein R-Ras [K07829]
- RAC2 (122472709): ras-related C3 botulinum toxin substrate 2 isoform X1 [K07860]
- RAC3 (122485969): ras-related C3 botulinum toxin substrate 3 isoform X1 [K07861]
- CXCL12 (122492994): stromal cell-derived factor 1 isoform X1 [K10031]
- SHH (122488366): sonic hedgehog protein [K11988]
- MYL9 (122496318): myosin regulatory light chain 9 [K12755]
- BMPR1B (122478431): bone morphogenetic protein receptor type-1B isoform X1 [K13578; EC 2.7.11.30]
- LRRC4 (122488210): netrin-G2 ligand [K16351]
- NTNG2 (122475340): netrin-G2 [K16359]
- BMP7 (122467240): bone morphogenetic protein 7 [K16621]
- NFATC2 (122467263): nuclear factor of activated T-cells, cytoplasmic 2 isoform X1 [K17332]
- NFATC3 (122495133): nuclear factor of activated T-cells, cytoplasmic 3 isoform X1 [K17333]
- NFATC4 (122468956): nuclear factor of activated T-cells, cytoplasmic 4 [K17334]
- ROCK2 (122497462): rho-associated protein kinase 2 isoform X1 [K17388; EC 2.7.11.39]
- PRKCZ (122479814): protein kinase C zeta type isoform X1 [K18952; EC 2.7.11.13]
- NCK2 (122496665): NCK adaptor protein 2 [K19862]
- GDF7 (122497414): growth differentiation factor 7 [K20013]
- BOC (122490980): brother of CDO [K20020]
- RGMA (122468274): repulsive guidance molecule A [K23096]
